Organism: Eucalyptus grandis
Source: MapMan bin assignment (PLAZA 5.0)

Choline monooxygenase (1):
LOC104435907

MapMan bin: Secondary metabolism > betaines > glycinebetaine biosynthesis
Identifier: 9.3.1
Parent bin: Secondary metabolism > betaines
Child terms with annotated genes: Secondary metabolism > betaines > glycinebetaine biosynthesis > choline monooxygenase (1)
